Chromatin organisation > nucleosome remodeling > other chromatin remodeling activities > SSO1653-like group > chromatin remodeling factor (ERCC6)
Brachypodium distachyon, MapMan bin assignment (PLAZA 5.0)

Identifier: 12.4.8.2.3
Parent bin: Chromatin organisation > nucleosome remodeling > other chromatin remodeling activities > SSO1653-like group

Genes assigned to this bin (4):
LOC100831770, LOC100834578, LOC100838784, LOC100839962
